Carnitine metabolism in Pseudomonas vranovensis

Class: Amine and polyamine metabolism. Proteins placed by automatic annotation (unreviewed entries).

Member: carnitine 3-dehydrogenase (EC 1.1.1.108). Genes: BHU25_07335 (A0A423DV00)
  carnitine + NAD(+) = 3-dehydrocarnitine + NADH + H(+) [RHEA:19265]
Member: carnitine monooxygenase (EC 1.14.13.239). Genes: BHU25_22800 (A0A423CZI9)
  (R)-carnitine + NADPH + O2 + H(+) = (3R)-3-hydroxy-4-oxobutanoate + trimethylamine + NADP(+) + H2O [RHEA:55368]
  (R)-carnitine + NADH + O2 + H(+) = (3R)-3-hydroxy-4-oxobutanoate + trimethylamine + NAD(+) + H2O [RHEA:55396]
Member: carnitine monooxygenase (EC 1.14.13.239). Genes: BHU25_22810 (A0A423CZE1)
  (R)-carnitine + NADH + O2 + H(+) = (3R)-3-hydroxy-4-oxobutanoate + trimethylamine + NAD(+) + H2O [RHEA:55396]
  (R)-carnitine + NADPH + O2 + H(+) = (3R)-3-hydroxy-4-oxobutanoate + trimethylamine + NADP(+) + H2O [RHEA:55368]
